A KEGG organism pathway
Organism: Bacillus sonorensis (Prokaryotes > Bacteria > Bacilli > Bacillus)
Projected from a reference pathway through KEGG orthologs, so not all of it need apply to this organism.

[Reaction sequence 1]
Step 1: Tetrahydrofolate <=> 5,10-Methylenetetrahydrofolate. 5,10-Methylenetetrahydrofolate + Glycine + H2O <=> Tetrahydrofolate + L-Serine (R00945, EC 2.1.2.1). Catalysed by glycine hydroxymethyltransferase: glyA (S101395_00455).
Step 2: 5,10-Methylenetetrahydrofolate <=> 5,10-Methenyltetrahydrofolate. 5,10-Methylenetetrahydrofolate + NADP+ <=> 5,10-Methenyltetrahydrofolate + NADPH (R01220, EC 1.5.1.5). Catalysed by methylenetetrahydrofolate dehydrogenase (NADP+) / methenyltetrahydrofolate cyclohydrolase: folD (S101395_01995).
Step 3: 5,10-Methenyltetrahydrofolate <=> 10-Formyltetrahydrofolate. 5,10-Methenyltetrahydrofolate + H2O <=> 10-Formyltetrahydrofolate + H+ (R01655, EC 3.5.4.9). Catalysed by methylenetetrahydrofolate dehydrogenase (NADP+) / methenyltetrahydrofolate cyclohydrolase: folD.
Step 4: 10-Formyltetrahydrofolate <=> Tetrahydrofolate. Tetrahydrofolate + Formate + ATP <=> ADP + Orthophosphate + 10-Formyltetrahydrofolate (R00943, EC 6.3.4.3). Catalysed by formate--tetrahydrofolate ligase: S101395_02278.

[Reaction sequence 2]
Step 1: Choline => Betaine aldehyde. Choline + NAD+ <=> Betaine aldehyde + NADH + H+ (R08557, EC 1.1.1.1). Catalysed by choline dehydrogenase: gbsB (S101395_01223). Alternatively: Choline + NADP+ <=> Betaine aldehyde + NADPH + H+ (R08558, EC 1.1.1.1). Catalysed by choline dehydrogenase: gbsB.
Step 2: Betaine aldehyde => Betaine. Betaine aldehyde + NAD+ + H2O <=> Betaine + NADH + 2 H+ (R02565, EC 1.2.1.8). Catalysed by betaine-aldehyde dehydrogenase: betB (S101395_01222). Alternatively: Betaine aldehyde + NADP+ + H2O <=> Betaine + NADPH + 2 H+ (R02566, EC 1.2.1.8). Catalysed by betaine-aldehyde dehydrogenase: betB.

[Further reactions]
  L-Cystathionine => L-Cysteine. L-Cystathionine + H2O <=> L-Cysteine + Ammonia + 2-Oxobutanoate (R01001, EC 4.4.1.1). Catalysed by cystathionine gamma-lyase / homocysteine desulfhydrase: mccB (S101395_01638).
  L-Methionine => S-Adenosyl-L-methionine. Orthophosphate + Diphosphate + S-Adenosyl-L-methionine <=> ATP + L-Methionine + H2O (R00177, EC 2.5.1.6). Catalysed by S-adenosylmethionine synthetase: metK (S101395_01304).
  5-Methyltetrahydrofolate <=> Tetrahydrofolate. 5-Methyltetrahydrofolate + L-Homocysteine <=> Tetrahydrofolate + L-Methionine (R00946, EC 2.1.1.13). Catalysed by 5-methyltetrahydrofolate--homocysteine methyltransferase: metH (S101395_03650); methionine synthase / methylenetetrahydrofolate reductase (NADH): mmuM (S101395_03649).
  Tetrahydrofolate <=> 5,10-Methylenetetrahydrofolate. [Protein]-S8-aminomethyldihydrolipoyllysine + Tetrahydrofolate <=> Dihydrolipoylprotein + 5,10-Methylenetetrahydrofolate + Ammonia (R04125, EC 2.1.2.10). Catalysed by glycine cleavage system T protein (aminomethyltransferase): gcvT (S101395_01969).
  5,10-Methylenetetrahydrofolate <=> Dihydrofolate. dUMP + 5,10-Methylenetetrahydrofolate <=> Dihydrofolate + dTMP (R02101, EC 2.1.1.45). Catalysed by thymidylate synthase: thyA (S101395_02622), S101395_02736.
  Dihydrofolate <=> Tetrahydrofolate. Tetrahydrofolate + NAD+ <=> Dihydrofolate + NADH + H+ (R00936, EC 1.5.1.3). Catalysed by dihydrofolate reductase: folA (S101395_02287).
  Dihydrofolate <=> Tetrahydrofolate. Tetrahydrofolate + NADP+ <=> Dihydrofolate + NADPH + H+ (R00939, EC 1.5.1.3). Catalysed by dihydrofolate reductase: folA.
  5,10-Methylenetetrahydrofolate <=> Tetrahydrofolate. 5,10-Methylenetetrahydrofolate + dUMP + NADPH + H+ <=> Tetrahydrofolate + dTMP + NADP+ (R06613, EC 2.1.1.148). Catalysed by thymidylate synthase (FAD): thyX (S101395_01163), S101395_03958.
  5,10-Methylenetetrahydrofolate => 5-Methyltetrahydrofolate. 5-Methyltetrahydrofolate + NAD+ <=> 5,10-Methylenetetrahydrofolate + NADH + H+ (R07168, EC 1.5.1.54). Catalysed by methionine synthase / methylenetetrahydrofolate reductase (NADH): mmuM.
  5,10-Methenyltetrahydrofolate => Folinic acid. Folinic acid <=> 5,10-Methenyltetrahydrofolate + H2O (R02300, EC 2.1.2.10). Catalysed by glycine cleavage system T protein (aminomethyltransferase): gcvT.
  Folinic acid => 5,10-Methenyltetrahydrofolate. ATP + Folinic acid + H+ <=> ADP + Orthophosphate + 5,10-Methenyltetrahydrofolate (R02301, EC 6.3.3.2). Catalysed by 5-formyltetrahydrofolate cyclo-ligase: S101395_01856.
  5,10-Methenyltetrahydrofolate => Tetrahydrofolate. 5'-Phosphoribosylglycinamide + 5,10-Methenyltetrahydrofolate + H2O <=> 5'-Phosphoribosyl-N-formylglycinamide + Tetrahydrofolate (R04326, EC 2.1.2.2). Catalysed by phosphoribosylglycinamide formyltransferase 1: purN (S101395_00897).
  10-Formyltetrahydrofolate => Tetrahydrofolate. 10-Formyltetrahydrofolate + H2O <=> Formate + Tetrahydrofolate (R00944, EC 3.5.1.10). Catalysed by formyltetrahydrofolate deformylase: purU (S101395_03444).
  10-Formyltetrahydrofolate <=> Tetrahydrofolate. 10-Formyltetrahydrofolate + 5'-Phosphoribosylglycinamide <=> Tetrahydrofolate + 5'-Phosphoribosyl-N-formylglycinamide (R04325, EC 2.1.2.2). Catalysed by phosphoribosylglycinamide formyltransferase 1: purN.
  10-Formyltetrahydrofolate <=> Tetrahydrofolate. 10-Formyltetrahydrofolate + 1-(5'-Phosphoribosyl)-5-amino-4-imidazolecarboxamide <=> Tetrahydrofolate + 1-(5'-Phosphoribosyl)-5-formamido-4-imidazolecarboxamide (R04560, EC 2.1.2.3). Catalysed by phosphoribosylaminoimidazolecarboxamide formyltransferase / IMP cyclohydrolase: purH (S101395_00898).
  Folate => Tetrahydrofolate. Tetrahydrofolate + 2 NAD+ <=> Folate + 2 NADH + 2 H+ (R00937, EC 1.5.1.3). Catalysed by dihydrofolate reductase: folA.
  Folate => Tetrahydrofolate. Tetrahydrofolate + 2 NADP+ <=> Folate + 2 NADPH + 2 H+ (R00940, EC 1.5.1.3). Catalysed by dihydrofolate reductase: folA.
  Folate <=> Dihydrofolate. Dihydrofolate + NAD+ <=> Folate + NADH + H+ (R02235, EC 1.5.1.3). Catalysed by dihydrofolate reductase: folA.
  Folate <=> Dihydrofolate. Dihydrofolate + NADP+ <=> Folate + NADPH + H+ (R02236, EC 1.5.1.3). Catalysed by dihydrofolate reductase: folA.

[Other genes on the map]
  S101395_01970: Glycine dehydrogenase (aminomethyl-transferring) [K00282; EC 1.4.4.2]
  S101395_01971: Glycine dehydrogenase (aminomethyl-transferring) [K00283; EC 1.4.4.2]
  pdhD (S101395_01042): Dihydrolipoyl dehydrogenase [K00382; EC 1.8.1.4]
  S101395_02017: Glutathione-disulfide reductase [K00382; EC 1.8.1.4]
  S101395_03273: Dihydrolipoyl dehydrogenase [K00382; EC 1.8.1.4]
  S101395_04196: Glycine cleavage system H protein [K02437]

This pathway is One carbon pool by folate - Bacillus sonorensis.
KEGG pathway bson00670
Class: Metabolism > Metabolism of cofactors and vitamins

[Modules complete in this genome]
  Tetrahydrofolate biosynthesis, GTP => THF (M00126)
  C1-unit interconversion, prokaryotes (M00140)
  Betaine biosynthesis, choline => betaine (M00555)
  Glycine cleavage system (M00621)
